Oxidative phosphorylation in Alcanivorax borkumensis SK2

Class: Energy metabolism. Proteins placed by automatic annotation (unreviewed entries).

Member: cytochrome-c oxidase (EC 7.1.1.9). Genes: coxA (ABO_1899, Q0VNA1), ccoN-1 (ABO_1351, Q0VPU9)
  4 Fe(II)-[cytochrome c] + O2 + 8 H(+)(in) = 4 Fe(III)-[cytochrome c] + 2 H2O + 4 H(+)(out) [RHEA:11436]
Other members. Genes: ABO_1348 (Q0VPV2)
